L-lysine biosynthesis via DAP pathway in Pseudooceanicola algae

Class: Amino-acid biosynthesis. Proteins placed by automatic annotation (unreviewed entries).

Sub-pathway: (S)-tetrahydrodipicolinate from L-aspartate
Step 1 of 4: aspartate kinase (EC 2.7.2.4). Genes: lysC (PSAL_001700, A0A418SI94)
  L-aspartate + ATP = 4-phospho-L-aspartate + ADP [RHEA:23776]
Step 2 of 4: aspartate-semialdehyde dehydrogenase (EC 1.2.1.11). Genes: asd2 (PSAL_030250, A0A418SGG0)
  L-aspartate 4-semialdehyde + phosphate + NADP(+) = 4-phospho-L-aspartate + NADPH + H(+) [RHEA:24284]
Step 3 of 4: 4-hydroxy-tetrahydrodipicolinate synthase (EC 4.3.3.7). Genes: dapA_4 (PSAL_030070, A0A418SGF7)
  L-aspartate 4-semialdehyde + pyruvate = (2S,4S)-4-hydroxy-2,3,4,5-tetrahydrodipicolinate + H2O + H(+) [RHEA:34171]
Step 4 of 4: 4-hydroxy-tetrahydrodipicolinate reductase (EC 1.17.1.8). Genes: dapB (PSAL_028960, A0A418SGI4)
  (S)-2,3,4,5-tetrahydrodipicolinate + NADP(+) + H2O = (2S,4S)-4-hydroxy-2,3,4,5-tetrahydrodipicolinate + NADPH + H(+) [RHEA:35331]
  (S)-2,3,4,5-tetrahydrodipicolinate + NAD(+) + H2O = (2S,4S)-4-hydroxy-2,3,4,5-tetrahydrodipicolinate + NADH + H(+) [RHEA:35323]

Sub-pathway: LL-2,6-diaminopimelate from (S)-tetrahydrodipicolinate (succinylase route)
Step 1 of 3: 2,3,4,5-tetrahydropyridine-2,6-dicarboxylate N-succinyltransferase (EC 2.3.1.117). Genes: dapD (PSAL_024790, A0A418SAT2)
  (S)-2,3,4,5-tetrahydrodipicolinate + succinyl-CoA + H2O = (S)-2-succinylamino-6-oxoheptanedioate + CoA [RHEA:17325]
Step 3 of 3: succinyl-diaminopimelate desuccinylase (EC 3.5.1.18). Genes: dapE_2 (PSAL_024840, A0A418SB03)
  N-succinyl-(2S,6S)-2,6-diaminopimelate + H2O = (2S,6S)-2,6-diaminopimelate + succinate [RHEA:22608]

Sub-pathway: DL-2,6-diaminopimelate from LL-2,6-diaminopimelate
Step 1 of 1: diaminopimelate epimerase (EC 5.1.1.7). Genes: dapF (PSAL_025020, A0A418SAV1)
  (2S,6S)-2,6-diaminopimelate = meso-2,6-diaminopimelate [RHEA:15393]

Sub-pathway: L-lysine from DL-2,6-diaminopimelate
Step 1 of 1: diaminopimelate decarboxylase (EC 4.1.1.20). Genes: lysA (PSAL_019240, A0A418SKK7)
  meso-2,6-diaminopimelate + H(+) = L-lysine + CO2 [RHEA:15101]
